One subsystem of Model Exported from COBRA Toolbox (emilpaulitz/PCM), a genome-scale metabolic model of Adiantum capillus-veneris: 45 reactions and 43 genes.

1. N6-(1,2-dicarboxyethyl)AMP AMP-lyase (fumarate-forming), EC 4.3.2.2
   adenylo-succinate => Adenosine 5-monophosphate + Fumarate  (chloroplast)

2. ATP:AMP phosphotransferase, EC 2.7.4.3
   Adenosine 5-triphosphate + Adenosine 5-monophosphate <=> 2 Adenosine 5-diphosphate  (chloroplast)
   Genes: AMK2 [GOP47_0021781]

3. ATP:IDP phosphotransferase, EC 2.7.4.6
   Adenosine 5-triphosphate + H+, proton + IDP <=> Adenosine 5-diphosphate + ITP  (chloroplast)
   Genes: LOC147449421 [GOP47_0010487]

4. ATP:UMP phosphotransferase, EC 2.7.4.14, 2.7.4.22
   Adenosine 5-triphosphate + Uridine 5-phosphate <=> Adenosine 5-diphosphate + Uridine diphosphate  (chloroplast)
   Genes: At3g18680

5. ATP:dTDP phosphotransferase, EC 2.7.4.6
   Adenosine 5-triphosphate + H+, proton + dTDP <=> Adenosine 5-diphosphate + dTTP  (chloroplast)
   Genes: At4g11010 or At5g63310 or At4g23900

6. ATP:dCDP phosphotransferase, EC 2.7.4.6
   Adenosine 5-triphosphate + H+, proton + dCDP <=> Adenosine 5-diphosphate + dCTP  (chloroplast)
   Genes: At4g11010 or At5g63310 or At4g23900

7. ATP:dUDP phosphotransferase, EC 2.7.4.6
   Adenosine 5-triphosphate + dUDP <=> Adenosine 5-diphosphate + dUTP  (chloroplast)
   Genes: At4g11010 or At5g63310 or At4g23900

8. ATP:GMP phosphotransferase, EC 2.7.4.8
   Adenosine 5-triphosphate + GMP <=> Adenosine 5-diphosphate + Guanosine diphosphate + 2 H+, proton  (chloroplast)
   Genes: At3g06200
   Note: Imported from aragem model, gpr from Uniprot

9. ATP:CMP phosphotransferase, EC 2.7.4.14, 2.7.4.25
   Adenosine 5-triphosphate + Cytidine 5-monophosphate <=> Adenosine 5-diphosphate + CDP  (chloroplast)
   Genes: A0A699GDF5
   Note: Imported from aragem model, gpr from Uniprot

10. 2'-deoxyadenosine 5'-diphosphate:oxidized-thioredoxin 2'-oxidoreductase, EC 1.17.4.1
   Adenosine 5-diphosphate + Thioredoxin => H2O, water + dADP + Thioredoxin disulfide  (chloroplast)
   Note: Evidence and GPR from Uniprot or BRENDA

11. ATP pyrophosphohydrolase, EC 3.1.4.1, 3.6.1.8, 3.6.1.9
   H2O, water + Adenosine 5-triphosphate => Diphosphate, Pyrophosphate + Adenosine 5-monophosphate + H+, proton  (chloroplast)

12. AMP:diphosphate phospho-D-ribosyltransferase, EC 2.4.2.7
   Diphosphate, Pyrophosphate + Adenosine 5-monophosphate <=> 5-Phosphoribosyl 1-pyrophosphate + Adenine  (chloroplast)
   Genes: At1g27450

13. UMP:diphosphate phospho-alpha-D-ribosyltransferase, EC 2.4.2.9
   Diphosphate, Pyrophosphate + Uridine 5-phosphate <=> Uracil + 5-Phosphoribosyl 1-pyrophosphate  (chloroplast)
   Genes: At3g53900

14. adenosine 5'-monophosphate phosphohydrolase, EC 3.1.3.5
   H2O, water + Adenosine 5-monophosphate => Orthophosphate + Adenosine  (chloroplast)
   Genes: GRMZM2G044819_T01.CDS or GRMZM2G044819_T02.CDS or GRMZM2G044819_T03.CDS
   Note: Evidence and GPR from Uniprot or BRENDA

15. ATP:adenosine 5'-phosphotransferase, EC 2.7.1.20
   Adenosine 5-triphosphate + Adenosine => Adenosine 5-diphosphate + Adenosine 5-monophosphate + H+, proton  (chloroplast)
   Genes: GRMZM2G144245_T01.CDS or GRMZM2G051842_T01.CDS or GRMZM2G171400_T01.CDS or GRMZM2G473104_T01.CDS or GRMZM2G072091_T01.CDS or GRMZM2G121128_T01.CDS or GRMZM2G051842_T02.CDS
   Note: Evidence and GPR from Uniprot or BRENDA

16. AMP aminohydrolase, EC 3.5.4.17, 3.5.4.6
   H2O, water + Adenosine 5-monophosphate + H+, proton => Ammonia + Inosine 5-Monophosphate  (chloroplast)
   Genes: Potri.006G102000 or Potri.016G119300 or Potri.010G034800
   Note: Evidence and GPR from Uniprot or BRENDA

17. IMP:NAD+ oxidoreductase, EC 1.1.1.205
   H2O, water + NAD+ + H+, proton + Inosine 5-Monophosphate <=> NADH + Xanthosine 5'-phosphate  (chloroplast)
   Genes: GRMZM2G035042_T01.CDS
   Note: Evidence and GPR from Uniprot or BRENDA

18. xanthosine-5'-phosphate:L-glutamine amido-ligase (AMP-forming), EC 6.3.5.2
   H2O, water + Adenosine 5-triphosphate + Glutamine + Xanthosine 5'-phosphate => Diphosphate, Pyrophosphate + Adenosine 5-monophosphate + Glutamate + 2 H+, proton + GMP  (chloroplast)
   Genes: GRMZM2G029573_T02.CDS or GRMZM2G029573_T03.CDS or GRMZM2G029573_T04.CDS or GRMZM2G147450_T03.CDS or GRMZM2G147450_T01.CDS or GRMZM2G147450_T02.CDS or GRMZM2G029573_T01.CDS
   Note: Evidence and GPR from Uniprot or BRENDA

19. ATP:dGDP phosphotransferase, EC 2.7.4.6
   Adenosine 5-triphosphate + H+, proton + dGDP => Adenosine 5-diphosphate + dGTP  (chloroplast)
   Genes: At4g11010 or At5g63310 or At4g23900

20. ATP:dTMP phosphotransferase, EC 2.7.4.12, 2.7.4.9
   Adenosine 5-triphosphate + H+, proton + dTMP => Adenosine 5-diphosphate + dTDP  (chloroplast)
   Note: Imported from aragem model, gpr from Uniprot

21. ATP:deoxyuridine 5'-phosphotransferase, EC 2.7.1.145, 2.7.1.21
   Adenosine 5-triphosphate + H+, proton + Deoxyuridine => Adenosine 5-diphosphate + dUMP  (chloroplast)
   Note: Imported from aragem model, gpr from Uniprot

22. 5,10-methylenetetrahydrofolate,NADPH:dUMP C-methyltransferase, EC 2.1.1.148
   NADPH + H+, proton + 5,10-Methylenetetrahydrofolate + dUMP => NADP+ + 5,6,7,8-Tetrahydrofolate + dTMP  (chloroplast)
   Genes: GRMZM2G003109_T01.CDS or GRMZM2G161337_T02.CDS or GRMZM2G161337_T01.CDS or GRMZM2G161337_T03.CDS or AC206201.3_FGT004.CDS
   Note: Evidence and GPR from Uniprot or BRENDA

23. 2'-deoxyguanosine 5'-diphosphate:oxidized-thioredoxin 2'-oxidoreductase, EC 1.17.4.1
   Guanosine diphosphate + 3 H+, proton + Thioredoxin => H2O, water + dGDP + Thioredoxin disulfide  (chloroplast)
   Note: Evidence and GPR from Uniprot or BRENDA

24. GTP phosphohydrolase, EC 3.6.1.5, 3.6.5.1, 3.6.5.2, 3.6.5.3
   H2O, water + Guanosine triphosphate => Orthophosphate + Guanosine diphosphate + H+, proton  (chloroplast)
   Genes: OtCpg00250
   Note: Imported from aragem model, gpr from Uniprot

25. 2'-deoxycytidine diphosphate:oxidized-thioredoxin 2'-oxidoreductase, EC 1.17.4.1
   3 H+, proton + CDP + Thioredoxin => H2O, water + dCDP + Thioredoxin disulfide  (chloroplast)
   Note: Evidence and GPR from Uniprot or BRENDA

26. cytidine-5'-monophosphate phosphohydrolase, EC 3.1.3.5, 3.1.3.91
   H2O, water + Cytidine 5-monophosphate => Orthophosphate + Cytidine  (chloroplast)
   Genes: GRMZM2G044819_T01.CDS or GRMZM2G044819_T02.CDS or GRMZM2G044819_T03.CDS
   Note: Evidence and GPR from Uniprot or BRENDA

27. ATP:cytidine 5'-phosphotransferase, EC 2.7.1.213, 2.7.1.48
   Adenosine 5-triphosphate + Cytidine => Adenosine 5-diphosphate + Cytidine 5-monophosphate + H+, proton  (chloroplast)
   Genes: At3g27190 or At5g40870
   Note: Imported from aragem model, gpr from Uniprot

28. dUTP nucleotidohydrolase, EC 3.6.1.23
   H2O, water + H+, proton + dUTP => Diphosphate, Pyrophosphate + dUMP  (chloroplast)
   Genes: unknown gene
   Note: Evidence and GPR from Uniprot or BRENDA

29. cytidine aminohydrolase, EC 3.5.4.5
   H2O, water + H+, proton + Cytidine => Ammonia + Uridine  (chloroplast)
   Genes: Potri.006G150600 or Potri.018G066400
   Note: Evidence and GPR from Uniprot or BRENDA

30. ATP:uridine 5'-phosphotransferase, EC 2.7.1.213, 2.7.1.48
   Adenosine 5-triphosphate + Uridine => Adenosine 5-diphosphate + H+, proton + Uridine 5-phosphate  (chloroplast)
   Genes: At3g27190 or At5g40870
   Note: Imported from aragem model, gpr from Uniprot

31. UTP:formate 2'-oxidoreductase, EC 1.1.98.6
   Formate + Uridine triphosphate + H+, proton => H2O, water + CO2, carbon dioxide + dUTP  (chloroplast)
   Note: Evidence and GPR from Uniprot or BRENDA

32. uridine 5'-monophosphate phosphohydrolase, EC 3.1.3.5
   H2O, water + Uridine 5-phosphate => Orthophosphate + Uridine  (chloroplast)
   Genes: GRMZM2G044819_T01.CDS or GRMZM2G044819_T02.CDS or GRMZM2G044819_T03.CDS
   Note: Evidence and GPR from Uniprot or BRENDA

33. GTP:uridine 5'-phosphotransferase, EC 2.7.1.48
   Guanosine triphosphate + Uridine => Guanosine diphosphate + H+, proton + Uridine 5-phosphate  (chloroplast)
   Genes: At3g27190 or At5g40870
   Note: Imported from aragem model, gpr from Uniprot

34. ATP:guanosine 5'-phosphotransferase, EC 2.7.1.73
   Adenosine 5-triphosphate + H+, proton + Guanosine => Adenosine 5-diphosphate + GMP  (chloroplast)
   Note: Evidence and GPR from Uniprot or BRENDA

35. guanosine 5'-monophosphate phosphohydrolase, EC 3.1.3.5
   H2O, water + GMP => Orthophosphate + 2 H+, proton + Guanosine  (chloroplast)
   Genes: GRMZM2G044819_T01.CDS or GRMZM2G044819_T02.CDS or GRMZM2G044819_T03.CDS
   Note: Evidence and GPR from Uniprot or BRENDA

36. deoxycytidine aminohydrolase, EC 3.5.4.5
   H2O, water + H+, proton + Deoxycytidine => Ammonia + Deoxyuridine  (chloroplast)
   Genes: Potri.006G150600 or Potri.018G066400
   Note: Evidence and GPR from Uniprot or BRENDA

37. dCMP aminohydrolase, EC 3.5.4.12
   H2O, water + H+, proton + dCMP => Ammonia + dUMP  (chloroplast)
   Genes: Potri.012G097800 or Potri.015G096400
   Note: Evidence and GPR from Uniprot or BRENDA

38. ATP:GDP phosphotransferase, EC 2.7.4.6
   Adenosine 5-triphosphate + Guanosine diphosphate => Adenosine 5-diphosphate + Guanosine triphosphate  (chloroplast)
   Genes: LOC147449421 [GOP47_0010487]

39. GTP:cytidine 5'-phosphotransferase, EC 2.7.1.48
   Guanosine triphosphate + Cytidine => Guanosine diphosphate + Cytidine 5-monophosphate + H+, proton  (chloroplast)
   Genes: At3g27190 or At5g40870
   Note: Imported from aragem model, gpr from Uniprot

40. dCTP aminohydrolase, EC 3.5.4.13
   H2O, water + dCTP => Ammonia + 3 H+, proton + dUTP  (chloroplast)
   Note: Evidence and GPR from Uniprot or BRENDA

41. xanthosine-5'-phosphate:ammonia ligase (AMP-forming), EC 6.3.5.2
   Adenosine 5-triphosphate + Ammonia + Xanthosine 5'-phosphate => Diphosphate, Pyrophosphate + Adenosine 5-monophosphate + 2 H+, proton + GMP  (chloroplast)
   Note: Evidence and GPR from Uniprot or BRENDA

42. ATP:dADP phosphotransferase, EC 2.7.4.6
   Adenosine 5-triphosphate + dADP => Adenosine 5-diphosphate + dATP  (chloroplast)
   Genes: LOC147449421 [GOP47_0010487]

43. ATP:CDP phosphotransferase, EC 2.7.4.6
   Adenosine 5-triphosphate + CDP => Adenosine 5-diphosphate + Cytidine triphosphate  (chloroplast)
   Genes: LOC147449421 [GOP47_0010487]

44. ATP:UDP phosphotransferase, EC 2.7.4.6
   Adenosine 5-triphosphate + Uridine diphosphate => Adenosine 5-diphosphate + Uridine triphosphate  (chloroplast)
   Genes: LOC147449421 [GOP47_0010487]

45. 2'-deoxyuridine 5'-diphosphate:oxidized-thioredoxin 2'-oxidoreductase, EC 1.17.4.1
   Uridine diphosphate + Thioredoxin => H2O, water + dUDP + Thioredoxin disulfide  (chloroplast)
   Note: Evidence and GPR from Uniprot or BRENDA

Subsystem: Nucleotide metabolism